L-homocysteine biosynthesis in Syntrophus gentianae

Class: Amino-acid biosynthesis. Proteins placed by automatic annotation (unreviewed entries).

Sub-pathway: L-homocysteine from S-adenosyl-L-homocysteine
Step 1 of 1: adenosylhomocysteinase (EC 3.13.2.1). Genes: ahcY (SAMN04489760_11114, A0A1H7XK54)
  S-adenosyl-L-homocysteine + H2O = L-homocysteine + adenosine [RHEA:21708]
